Organism: Lysobacter soli. Proteins placed by automatic annotation (unreviewed entries).

Sub-pathway: S-adenosyl-L-methionine from L-methionine
Step 1 of 1: methionine adenosyltransferase (EC 2.5.1.6). Genes: metK (DX912_14355, A0A3D8V9N4)
  L-methionine + ATP + H2O = S-adenosyl-L-methionine + phosphate + diphosphate [RHEA:21080]

Pathway: S-adenosyl-L-methionine biosynthesis (amino-acid biosynthesis) in Lysobacter soli.
